One subsystem of modelc (27410/27410-group-assigment-12), a genome-scale metabolic model of Vibrio natriegens NBRC 15636 = ATCC 14048 = DSM 759: 48 reactions and 20 genes.
The model file names no subsystems; reactions are grouped by the subsystem or pathway that their identifiers have in BiGG, VMH, KEGG or MetaCyc, so a group may be only a fragment of its pathway.

- 1,4-alpha-D-glucan [extracellular space] -> 1,4-alpha-D-glucan [periplasm]. 1,4-alpha-D-glucan transport via diffusion (extracellular to periplasm) irreversible (EC 2.4.1.161), encoded by WP_014235001.1.
- 3,4-Dihydroxybenzoate [extracellular space] <-> 3,4-Dihydroxybenzoate [periplasm]. 3,4DHBZt2, encoded by WP_020336390.1.
- 3-Methylbutanoic acid [extracellular space] <-> 3-Methylbutanoic acid [periplasm]. 3-methylbutanoic acid transport via diffusion (extracellular to periplasm), encoded by WP_014231597.1 or WP_020335677.1.
- 4-Hydroxybenzaldehyde [extracellular space] <-> 4-Hydroxybenzaldehyde [periplasm]. 4-hydroxybenzaldehyde transport via diffusion (extracellular to periplasm), encoded by WP_014231597.1 or WP_020335677.1.
- 4-Hydroxybenzoate [extracellular space] <-> 4-Hydroxybenzoate [periplasm]. 4-Hydroxybenzoate transport (extracellular), encoded by WP_014231597.1 or WP_020335677.1.
- Adenosine [extracellular space] <-> Adenosine [periplasm]. Adenosine transport via diffusion (extracellular to periplasm), encoded by WP_020334302.1.
- Arsenate [extracellular space] <-> Arsenate [periplasm]. Arsenate transporter (extracellular to periplasm), encoded by WP_014231597.1 or WP_020335677.1.
- Butanol [extracellular space] <-> Butanol [periplasm]. Butanol transport via diffusion (extracellular to periplasm), encoded by WP_014231597.1 or WP_020335677.1.
- Benzoate [extracellular space] <-> Benzoate [periplasm]. Benzoate transport via diffusion (extracellular to periplasm), encoded by WP_014231597.1 or WP_020335677.1.
- Chloramphenicol [periplasm] + H+ [periplasm] -> H+ [cytosol] + Chloramphenicol [extracellular space]. Chloramphenicol transport via TolC system, encoded by (WP_014230771.1 and WP_014231449.1) or (WP_014230771.1 and WP_020332918.1) or (WP_014231449.1 and WP_020332918.1) or (WP_014230771.1 and WP_014231449.1 and WP_020332918.1).
- Chromate [extracellular space] <-> Chromate [periplasm]. Cromate transport via diffusion (extracellular to periplasm), encoded by WP_014231597.1 or WP_020335677.1.
- Deoxyadenosine [extracellular space] <-> Deoxyadenosine [periplasm]. Deoxyadenosine transport via diffusion (extracellular to periplasm), encoded by WP_020334302.1.
- Deoxycytidine [extracellular space] <-> Deoxycytidine [periplasm]. Deoxycytidine transport via diffusion (extracellular to periplasm), encoded by WP_020334302.1.
- Dodecanoate (n-C12:0) [extracellular space] -> Dodecanoate (n-C12:0) [periplasm]. Fatty acid (dodecanoate) transport via facilitated irreversible diffusion (extracellular to periplasm), encoded by WP_020334905.1.
- Doxorubicin [periplasm] + H+ [periplasm] -> H+ [cytosol] + Doxorubicin [extracellular space]. Doxorubicin transport via TolC system, encoded by (WP_014230771.1 and WP_014231449.1) or (WP_014230771.1 and WP_020332918.1) or (WP_014231449.1 and WP_020332918.1) or (WP_014230771.1 and WP_014231449.1 and WP_020332918.1).
- Deoxyuridine [extracellular space] <-> Deoxyuridine [periplasm]. Deoxyuridine transport via diffusion (extracellular to periplasm), encoded by WP_020334302.1.
- Fe(III)dicitrate [extracellular space] + H+ [periplasm] -> H+ [cytosol] + Fe(III)dicitrate [periplasm]. Ferric-dicitrate transport via ton system (extracellular), encoded by (WP_014231360.1 and WP_014231361.1 and WP_020334031.1) or (WP_014231360.1 and WP_014231361.1 and WP_020334635.1 and WP_049873777.1).
- Fe-enterobactin [extracellular space] + H+ [periplasm] -> H+ [cytosol] + Fe-enterobactin [periplasm]. Fe-enterobactin transport via ton system (extracellular), encoded by (WP_014231360.1 and WP_014231361.1) or (WP_014231360.1 and WP_014231361.1 and WP_020334635.1).
- Fusidic acid [periplasm] + H+ [periplasm] -> H+ [cytosol] + Fusidic acid [extracellular space]. Fusidic acid transport via TolC system, encoded by (WP_014230771.1 and WP_014231449.1) or (WP_014230771.1 and WP_020332918.1) or (WP_014231449.1 and WP_020332918.1) or (WP_014230771.1 and WP_014231449.1 and WP_020332918.1).
- Guanine [extracellular space] <-> Guanine [periplasm]. Guanine transport via diffusion (extracellular to periplasm), encoded by WP_014231597.1 or WP_020334302.1 or WP_020335677.1.
- Bicarbonate [extracellular space] <-> Bicarbonate [periplasm]. Bicarbonate transport via diffusion (extracellular to periplasm), no gene assigned.
- Hexadecanoate (n-C16:0) [extracellular space] -> Hexadecanoate (n-C16:0) [periplasm]. Hexadecanoate transport via facilitated irreversible diffusion (extracellular to periplasm), encoded by WP_020334905.1.
- Hexadecenoate (n-C16:1) [extracellular space] -> Hexadecenoate (n-C16:1) [periplasm]. Hexadecenoate transport via facilitated irreversible diffusion (extracellular to periplasm), encoded by WP_020334905.1.
- 4-Hydroxyphenylacetate [extracellular space] <-> 4-Hydroxyphenylacetate [periplasm]. 4-hydroxyphenylacetate transport via diffusion (extracellular to periplasm), encoded by WP_020333911.1 or WP_020334970.1 or WP_020335310.1.
- Inosine [extracellular space] <-> Inosine [periplasm]. Inosine transport via diffusion (extracellular to periplasm), encoded by WP_020334302.1.
- L-Cysteate [extracellular space] <-> L-Cysteate [periplasm]. L-cysteate transport via ABC system  (extracellular to periplasm), encoded by WP_014231597.1 or WP_020335677.1.
- Maltohexaose [extracellular space] -> Maltohexaose [periplasm]. Maltohexaose transport via diffusion (extracellular to periplasm) irreversible, encoded by WP_014235001.1.
- Maltopentaose [extracellular space] -> Maltopentaose [periplasm]. MaltopentaoseMaltotriose transport via diffusion (extracellular to periplasm) irreversible, encoded by WP_014235001.1.
- Maltose [extracellular space] -> Maltose [periplasm]. MaltoseMaltotriose transport via diffusion (extracellular to periplasm) irreversible, encoded by WP_014235001.1.
- Maltotriose [extracellular space] -> Maltotriose [periplasm]. Maltotriose transport via diffusion (extracellular to periplasm) irreversible, encoded by WP_014235001.1.
- Maltotetraose [extracellular space] -> Maltotetraose [periplasm]. MaltotetraoseMaltotriose transport via diffusion (extracellular to periplasm) irreversible, encoded by WP_014235001.1.
- H+ [periplasm] + Minocycline [periplasm] -> H+ [cytosol] + Minocycline [extracellular space]. Minocycline transport via TolC system, encoded by (WP_014230771.1 and WP_014231449.1) or (WP_014230771.1 and WP_020332918.1) or (WP_014231449.1 and WP_020332918.1) or (WP_014230771.1 and WP_014231449.1 and WP_020332918.1).
- Nitrogen [extracellular space] <-> Nitrogen [periplasm]. Nitrogen exchange, diffusion (extra-organism to periplasm), encoded by WP_014231597.1 or WP_020335677.1.
- Octadecanoate (n-C18:0) [extracellular space] -> Octadecanoate (n-C18:0) [periplasm]. Octadecanoate transport via facilitated irreversible diffusion (extracellular to periplasm), encoded by WP_020334905.1.
- Octadecenoate (n-C18:1) [extracellular space] -> Octadecenoate (n-C18:1) [periplasm]. Octadecenoate (n-C18:1) transport via facilitated irreversible diffusion (extracellular to periplasm), encoded by WP_020334905.1.
- Oxalate [extracellular space] <-> Oxalate [periplasm]. Oxalate:Formate antiporter (extracellular to periplasm), encoded by WP_014231597.1 or WP_020335677.1.
- Protoheme [periplasm] -> Protoheme [extracellular space]. Protoheme transport irreversible out via diffusion (periplasm to extracellular), no gene assigned.
- 1-Propanol [extracellular space] <-> 1-Propanol [periplasm]. Propanol transport via diffusion (extracellular to periplasm), encoded by WP_014231597.1 or WP_020335677.1.
- H+ [periplasm] + Salmochelin-S4-Fe-III [extracellular space] -> H+ [cytosol] + Salmochelin-S4-Fe-III [periplasm]. Salmochelin S4 Fe III transport via ton system extracellular, encoded by (WP_020333503.1 and WP_020334732.1) or (WP_014231360.1 and WP_014231361.1 and WP_020334635.1) or (WP_014231360.1 and WP_014231361.1 and WP_020333489.1 and WP_020334635.1).
- Toluene [extracellular space] <-> Toluene [periplasm]. Toluene  outer membrane porin transport, encoded by WP_014231597.1 or WP_020335677.1.
- Tetradecanoate (n-C14:0) [extracellular space] -> Tetradecanoate (n-C14:0) [periplasm]. Tetradecanoate transport via facilitated irreversible diffusion (extracellular to periplasm), encoded by WP_020334905.1.
- Tetradecenoate (n-C14:1) [extracellular space] -> Tetradecenoate (n-C14:1) [periplasm]. Tetradecenoate transport via facilitated irreversible diffusion (extracellular to periplasm), encoded by WP_020334905.1.
- H+ [periplasm] + Tetracycline [periplasm] -> H+ [cytosol] + Tetracycline [extracellular space]. Tetracycline transport via TolC system, encoded by (WP_014230771.1 and WP_014231449.1) or (WP_014230771.1 and WP_020332918.1) or (WP_014231449.1 and WP_020332918.1) or (WP_014230771.1 and WP_014231449.1 and WP_020332918.1).
- Uridine [extracellular space] <-> Uridine [periplasm]. Uridine transport via diffusion (extracellular to periplasm), encoded by WP_020334302.1.
- Novobiocin [extracellular space] <-> Novobiocin [periplasm]. Novobiocin transport via diffusion (extracellular to periplasm), spontaneous (no gene).
- H+ [periplasm] + Novobiocin [periplasm] -> H+ [cytosol] + Novobiocin [extracellular space]. Novobiocin transport via TolC system, encoded by (WP_014230771.1 and WP_014231449.1) or (WP_014230771.1 and WP_020332918.1) or (WP_014231449.1 and WP_020332918.1) or (WP_014230771.1 and WP_014231449.1 and WP_020332918.1).
- Rifampin [extracellular space] <-> Rifampin [periplasm]. Rifampin transport via diffusion (extracellular to periplasm), spontaneous (no gene).
- H+ [periplasm] + Rifampin [periplasm] -> H+ [cytosol] + Rifampin [extracellular space]. Rifampin transport via TolC system, encoded by (WP_014230771.1 and WP_014231449.1) or (WP_014230771.1 and WP_020332918.1) or (WP_014231449.1 and WP_020332918.1) or (WP_014230771.1 and WP_014231449.1 and WP_020332918.1).

Genes: WP_014235001.1, WP_020336390.1, WP_014231597.1, WP_020335677.1, WP_020334302.1, WP_014230771.1, WP_014231449.1, WP_020332918.1, WP_020334905.1, WP_014231360.1, WP_014231361.1, WP_020334031.1, WP_020334635.1, WP_049873777.1, WP_020333911.1, WP_020334970.1, WP_020335310.1, WP_020333503.1, WP_020334732.1, WP_020333489.1

Subsystem: Transport, Outer Membrane